Amino acid metabolism > amino acid degradation > aromatic amino acids
Zea mays, MapMan bin assignment (MapMan store resource 537)

Identifier: 4.6.8
Parent bin: Amino acid metabolism > amino acid degradation
Child terms with annotated genes: Amino acid metabolism > amino acid degradation > aromatic amino acids > aromatic-amino-acid aminotransferase (2); Amino acid metabolism > amino acid degradation > aromatic amino acids > aromatic amino acid decarboxylase (8); Amino acid metabolism > amino acid degradation > aromatic amino acids > tyrosine (10)

Amino acid metabolism > amino acid degradation > aromatic amino acids > aromatic-amino-acid aminotransferase (2):
- LOC100193293 (transaminase/ transferase)
- LOC100285201 (LL-diaminopimelate aminotransferase)

Amino acid metabolism > amino acid degradation > aromatic amino acids > aromatic amino acid decarboxylase (8):
- LOC103631817 (tyrosine decarboxylase)
- LOC100285936 (uncharacterized LOC100285936)
- LOC100279950 (Tyrosine decarboxylase 1)
- LOC100281591 (tyrosine/DOPA decarboxylase 1)
- LOC100383025 (Tyrosine decarboxylase 1)
- LOC103655034 (tryptophan decarboxylase 1)
- LOC100274380 (Tyrosine decarboxylase 1)
- LOC103655219 (tryptophan decarboxylase 1)

Amino acid metabolism > amino acid degradation > aromatic amino acids > tyrosine (10):
- LOC100191283 (uncharacterized LOC100191283)
- LOC100191816 (S-alkyl-thiohydroximate lyase SUR1)
- LOC100192485 (Fumarylacetoacetase)
- LOC100192757 (uncharacterized LOC100192757)
- LOC100193424 (nicotianamine aminotransferase 1)
- LOC100279205 (uncharacterized LOC100279205)
- LOC100279999 (uncharacterized LOC100279999)
- LOC100283891 (Glutathione S-transferase)
- LOC541833 (GST 18)
- LOC542543 (glutathione transferase17)
